Organism: Micromonospora palomenae. Proteins placed by automatic annotation (unreviewed entries).

Other members. Genes: efp (FHX75_111848, A0A561WXT7)

Pathway: polypeptide chain elongation (protein biosynthesis) in Micromonospora palomenae.
